Organism: Medicago truncatula
Source: MapMan bin assignment (PLAZA 5.0)

Genes assigned to this bin (1):
- Medtr1g093720

MapMan bin: Secondary metabolism > phenolics > flavonoid biosynthesis > anthocyanidins > leucoanthocyanidin reductase
Identifier: 9.2.2.10.4
Parent bin: Secondary metabolism > phenolics > flavonoid biosynthesis > anthocyanidins
